Pathway: Peroxisome - Pirellula sp. SH-Sr6A
KEGG pathway pir04146
Organism: Pirellula sp. SH-Sr6A (Prokaryotes > Bacteria > Planctomycetota > Pirellula)
The steps and any description are KEGG's general ones. This genome's genes are matched to them by orthology.
Class: Cellular Processes > Transport and catabolism

Genes
  lcfB_1 (VN12_10450): Long-chain-fatty-acid--CoA ligase [K01897; EC 6.2.1.3]
  icd (VN12_14970): Isocitrate dehydrogenase [NADP] [K00031; EC 1.1.1.42]
  sodA (VN12_12960): Mn Superoxide dismutase [K04564; EC 1.15.1.1]
